tRNA modification in Thermodesulfobacterium geofontis OPF15

Genome GCF_000215975.1 (Thermodesulfobacteriota); 37 of 67 orthologous groups present.

- MiaA, tRNA A37 N6-isopentenylltransferase MiaA (COG0324; EC 2.5.1.75): TOPB45_RS01125 (WP_013909034.1, 304 aa)
  adenosine(37) in tRNA + dimethylallyl diphosphate = N(6)-dimethylallyladenosine(37) in tRNA + diphosphate
- MiaB, tRNA A37 methylthiotransferase MiaB (COG0621; EC 2.8.4.3): TOPB45_RS01045 (WP_013909018.1, 419 aa), TOPB45_RS02690 (WP_013909319.1, 454 aa), TOPB45_RS05015 (WP_013909766.1, 448 aa)
  N(6)-dimethylallyladenosine(37) in tRNA + (sulfur carrier)-SH + AH2 + 2 S-adenosyl-L-methionine = 2-methylsulfanyl-N(6)-dimethylallyladenosine(37) in tRNA + (sulfur carrier)-H + 5'-deoxyadenosine + L-methionine + A + S-adenosyl-L-homocysteine + 2 H(+)
- TsaB, tRNA A37 threonylcarbamoyladenosine modification protein TsaB (COG1214): TOPB45_RS00245 (WP_013908865.1, 233 aa)
- TsaC, tRNA A37 threonylcarbamoyladenosine synthetase subunit TsaC/SUA5/YrdC (COG0009; EC 2.7.7.87): TOPB45_RS08285 (WP_013910385.1, 216 aa)
  L-threonine + hydrogencarbonate + ATP = L-threonylcarbamoyladenylate + diphosphate + H2O
- TsaD, tRNA A37 threonylcarbamoyltransferase TsaD (COG0533; EC 2.3.1.234): TOPB45_RS04255 (WP_013909619.1, 336 aa)
  L-threonylcarbamoyladenylate + adenosine(37) in tRNA = N(6)-L-threonylcarbamoyladenosine(37) in tRNA + AMP + H(+)
- TsaE, tRNA A37 threonylcarbamoyladenosine biosynthesis protein TsaE (COG0802): TOPB45_RS02135 (WP_013909214.1, 156 aa)
- Bud32, tRNA A37 threonylcarbamoyltransferase component Bud32 (COG3642): TOPB45_RS02645 (WP_013909310.1, 245 aa)
- TrmD, tRNA G37 N-methylase TrmD (COG0336; EC 2.1.1.228): TOPB45_RS03685 (WP_013909511.1, 431 aa)
  guanosine(37) in tRNA + S-adenosyl-L-methionine = N(1)-methylguanosine(37) in tRNA + S-adenosyl-L-homocysteine + H(+)
- MnmA, tRNA U34 2-thiouridine synthase MnmA/TrmU, contains the PP-loop ATPase domain (COG0482; EC 2.8.1.13): TOPB45_RS04785 (WP_013909724.1, 311 aa), TOPB45_RS07795 (WP_013910292.1, 340 aa)
  S-sulfanyl-L-cysteinyl-[protein] + uridine(34) in tRNA + AH2 + ATP = 2-thiouridine(34) in tRNA + L-cysteinyl-[protein] + A + AMP + diphosphate + H(+)
- MnmE, tRNA U34 5-carboxymethylaminomethyl modifying GTPase MnmE/TrmE (COG0486): TOPB45_RS03095 (WP_013909394.1, 466 aa)
- MnmG, tRNA U34 5-carboxymethylaminomethyl modifying enzyme MnmG/GidA (COG0445): TOPB45_RS05310 (WP_013909821.1, 631 aa)
- PcnB, tRNA nucleotidyltransferase/poly(A) polymerase (COG0617; EC 2.7.7.72): TOPB45_RS04050 (WP_013909583.1, 484 aa), TOPB45_RS04310 (WP_013909630.1, 433 aa)
  a tRNA precursor + 2 CTP + ATP = a tRNA with a 3' CCA end + 3 diphosphate
- QueA, S-adenosylmethionine:tRNA-ribosyltransferase-isomerase (queuine synthetase) (COG0809; EC 2.4.99.17): TOPB45_RS03635 (WP_013909500.1, 349 aa)
  7-aminomethyl-7-carbaguanosine(34) in tRNA + S-adenosyl-L-methionine = epoxyqueuosine(34) in tRNA + adenine + L-methionine + 2 H(+)
- QueC, 7-cyano-7-deazaguanine synthase (queuosine biosynthesis) (COG0603; EC 6.3.4.20): TOPB45_RS08255 (WP_013910380.1, 222 aa)
  7-carboxy-7-carbaguanine + NH4(+) + 2 ATP = 7-cyano-7-carbaguanine + 2 AMP + 2 diphosphate + 2 H(+)
- QueD, 6-pyruvoyl-tetrahydropterin synthase (COG0720; EC 4.1.2.50): TOPB45_RS06950 (WP_013910125.1, 123 aa)
  7,8-dihydroneopterin 3'-triphosphate + H2O = 6-carboxy-5,6,7,8-tetrahydropterin + triphosphate + acetaldehyde + 2 H(+)
- QueE, 7-carboxy-7-deazaguanine synthase NrdG/QueE (COG0602; EC:4.3.99.3): TOPB45_RS06955 (WP_013910126.1, 213 aa)
  6-carboxy-5,6,7,8-tetrahydropterin + H(+) = 7-carboxy-7-carbaguanine + NH4(+)
- QueFC, NADPH-dependent 7-cyano-7-deazaguanine reductase QueF, C-terminal domain (COG0780; EC 1.7.1.13): TOPB45_RS06745 (WP_013910086.1, 122 aa)
  7-aminomethyl-7-carbaguanine + 2 NADP(+) = 7-cyano-7-carbaguanine + 2 NADPH + 3 H(+)
- Gcd14, tRNA A58 N-methylase Trm61 (COG2519; EC 2.1.1.220): TOPB45_RS07410 (WP_013910217.1, 255 aa)
  adenosine(58) in tRNA + S-adenosyl-L-methionine = N(1)-methyladenosine(58) in tRNA + S-adenosyl-L-homocysteine + H(+)
- SpoU, tRNA G18 (ribose-2'-O)-methylase SpoU (COG0566; EC 2.1.1.34): TOPB45_RS06055 (WP_013909959.1, 248 aa), TOPB45_RS07095 (WP_013910155.1, 185 aa)
  guanosine(18) in tRNA + S-adenosyl-L-methionine = 2'-O-methylguanosine(18) in tRNA + S-adenosyl-L-homocysteine + H(+)
- TadA, tRNA(Arg) A34 adenosine deaminase TadA (COG0590; EC 3.5.4.33): TOPB45_RS02460 (WP_013909275.1, 152 aa)
  adenosine(34) in tRNA + H2O + H(+) = inosine(34) in tRNA + NH4(+)
- RluF, tRNA(Tyr)-35 pseudouridylate synthase RluF (COG1187): TOPB45_RS05800 (WP_013909909.1, 239 aa), TOPB45_RS05910 (WP_013909931.1, 254 aa)
- Tgt, Queuine/archaeosine tRNA-ribosyltransferase (COG0343; EC 2.4.2.29): TOPB45_RS06280 (WP_013910000.1, 377 aa)
  7-aminomethyl-7-carbaguanine + guanosine(34) in tRNA = 7-aminomethyl-7-carbaguanosine(34) in tRNA + guanine
- TilS, tRNA(Ile)-lysidine synthase TilS/MesJ or tRNA-C32 2-thiocytidine synthase TtcA (COG0037; EC 6.3.4.19;EC 2.8.1.-): TOPB45_RS00020 (WP_013908820.1, 251 aa), TOPB45_RS05890 (WP_172632670.1, 389 aa), TOPB45_RS07035 (WP_013910142.1, 453 aa)
  cytidine(34) in tRNA(Ile2) + L-lysine + ATP = lysidine(34) in tRNA(Ile2) + AMP + diphosphate + H(+)
- Trm4, tRNA-C34 or C48 C5-methylase Trm4/Trm9 (COG0144; EC:2.1.1.229;EC 2.1.1.-): TOPB45_RS01620 (WP_013909121.1, 460 aa), TOPB45_RS06560 (WP_013910049.1, 316 aa)
  5-(carboxymethyl)uridine(34) in tRNA + S-adenosyl-L-methionine = 5-(2-methoxy-2-oxoethyl)uridine(34) in tRNA + S-adenosyl-L-homocysteine
- Trm5, tRNA-G37 N-methylase Trm5 (COG2520; EC 2.1.1.228): TOPB45_RS08615 (WP_013909757.1, 314 aa)
  guanosine(37) in tRNA + S-adenosyl-L-methionine = N(1)-methylguanosine(37) in tRNA + S-adenosyl-L-homocysteine + H(+)
- Trm7, tRNA-C32/G34 (ribose-2'-O)-methylase Trm7 (COG0293; EC 2.1.1.205): TOPB45_RS00665 (WP_013908947.1, 202 aa)
  cytidine(32)/guanosine(34) in tRNA + 2 S-adenosyl-L-methionine = 2'-O-methylcytidine(32)/2'-O-methylguanosine(34) in tRNA + 2 S-adenosyl-L-homocysteine + 2 H(+)
- TrmA, tRNA/tmRNA/rRNA uracil-C5-methylase, TrmA/RlmC/RlmD family (COG2265; EC 2.1.1.35;EC 2.1.1.189;EC 2.1.1.190): TOPB45_RS04515 (WP_013909671.1, 432 aa)
  uridine(54) in tRNA + S-adenosyl-L-methionine = 5-methyluridine(54) in tRNA + S-adenosyl-L-homocysteine + H(+); uridine(747) in 23S rRNA + S-adenosyl-L-methionine = 5-methyluridine(747) in 23S rRNA + S-adenosyl-L-homocysteine + H(+); uridine(1939) in 23S rRNA + S-adenosyl-L-methionine = 5-methyluridine(1939) in 23S rRNA + S-adenosyl-L-homocysteine + H(+)
- TrmFO, Folate-dependent tRNA-U54 methylase TrmFO/GidA (COG1206; EC 2.1.1.74): TOPB45_RS06270 (WP_013909998.1, 437 aa)
  (1) uridine(54) in tRNA + (6R)-5,10-methylene-5,6,7,8-tetrahydrofolate + NADH + H(+) = 5-methyluridine(54) in tRNA + (6S)-5,6,7,8-tetrahydrofolate + NAD(+). (2) uridine(54) in tRNA + (6R)-5,10-methylene-5,6,7,8-tetrahydrofolate + NADPH + H(+) = 5-methyluridine(54) in tRNA + (6S)-5,6,7,8-tetrahydrofolate + NADP(+)
- TrmJ, tRNA-C32,U32 (ribose-2'-O)-methylase TrmJ or a related methyltransferase (COG0565; EC 2.1.1.200): TOPB45_RS04510 (WP_013909670.1, 273 aa)
  (1) cytidine(32) in tRNA + S-adenosyl-L-methionine = 2'-O-methylcytidine(32) in tRNA + S-adenosyl-L-homocysteine + H(+). (2) uridine(32) in tRNA + S-adenosyl-L-methionine = 2'-O-methyluridine(32) in tRNA + S-adenosyl-L-homocysteine + H(+)
- CmoM, tRNA-U34 5-carboxymethoxyuridine methylase CmoM (COG2227; EC:2.1.1.-): TOPB45_RS06930 (WP_013910123.1, 713 aa)
- TapT, tRNA-U47 aminocarboxypropyltransferase TapT (COG1187; EC:2.5.1.25): TOPB45_RS05800 (WP_013909909.1, 239 aa), TOPB45_RS05910 (WP_013909931.1, 254 aa)
  a uridine in tRNA + S-adenosyl-L-methionine = a 3-[(3S)-3-amino-3-carboxypropyl]uridine in tRNA + S-methyl-5'-thioadenosine + H(+)
- TrmN6, tRNA1(Val) A37 N6-methylase TrmN6 (COG4123; EC 2.1.1.223): TOPB45_RS00105 (WP_041430247.1, 246 aa)
  adenosine(37) in tRNA1(Val) + S-adenosyl-L-methionine = N(6)-methyladenosine(37) in tRNA1(Val) + S-adenosyl-L-homocysteine + H(+)
- TrmO, tRNA (Thr-GGU) A37 N6-methylase (COG1720; EC 2.1.1.-): TOPB45_RS06455 (WP_013910029.1, 141 aa)
- TruA, tRNA-U38,U39,U40 pseudouridine synthase TruA (COG0101; EC 5.4.99.12): TOPB45_RS03730 (WP_013909520.1, 268 aa)
  uridine(38/39/40) in tRNA = pseudouridine(38/39/40) in tRNA
- TruB, tRNA-U55 pseudouridine synthase TruB (COG0130; EC 5.4.99.25): TOPB45_RS05550 (WP_013909864.1, 317 aa)
  uridine(55) in tRNA = pseudouridine(55) in tRNA
- TruD, tRNA(Glu) U13 pseudouridine synthase TruD (COG0585; EC 5.4.99.27): TOPB45_RS00625 (WP_013908939.1, 389 aa)
  uridine(13) in tRNA = pseudouridine(13) in tRNA
- Tyw1, Wyosine [tRNA(Phe)-imidazoG37] synthetase (COG0731; EC 4.1.3.44): TOPB45_RS03610 (WP_013909495.1, 316 aa)
  N(1)-methylguanosine(37) in tRNA(Phe) + pyruvate + S-adenosyl-L-methionine = 4-demethylwyosine(37) in tRNA(Phe) + 5'-deoxyadenosine + L-methionine + CO2 + H2O
Not found in this genome: DusA (COG0042), MiaE (COG4445), TcdA (COG1179), Pcc1 (COG2892), Trm11 (COG1041), TrmB (COG0220), MnmC (COG4121), QueG (COG1600), CCA1 (COG1746), Cgi121 (COG1617), Pus10 (COG1258), SEN2 (COG1676), SelU (COG2603), Tan1 (COG1818), Thg1 (COG4021), TiaS (COG1571), TmcA (COG1444), TmcAL (COG1323), Trl1 (COG5324), Dcm (COG0270), CmoB (COG0500), TrmK (COG2384), TrmL (COG0219), TrmR (COG4122), TrmY (COG1901), Trm1 (COG1867), Trm10 (COG2419), Trm14 (COG0116), Tyw3 (COG1590),  (COG2117)
